Thymidylate biosynthesis in Candidatus Falkowbacteria bacterium

Genome GCA_016699775.1 (Other_Bacteria); 3 of 7 orthologous groups present.

- NrdD, Anaerobic ribonucleoside-triphosphate reductase (COG1328; EC 1.1.98.6): IPN41_04455 (QQS60331.1, 766 aa)
  a ribonucleoside 5'-triphosphate + formate + H(+) = a 2'-deoxyribonucleoside 5'-triphosphate + CO2 + H2O
- ThyX, Thymidylate synthase, FAD-dependent (COG1351; EC 2.1.1.148): IPN41_02545 (QQS59987.1, 445 aa)
  dUMP + (6R)-5,10-methylene-5,6,7,8-tetrahydrofolate + NADPH + H(+) = dTMP + (6S)-5,6,7,8-tetrahydrofolate + NADP(+)
- Tmk, Thymidylate kinase (COG0125; EC 2.7.4.9): IPN41_02555 (QQS59989.1, 223 aa)
  dTMP + ATP = dTDP + ADP
Not found in this genome: Dcd (COG0717), Dut (COG0756), Dut2 (COG4508), ThyA (COG0207)
